Pantothenate and CoA biosynthesis in Caldivirga maquilingensis IC-167
Subsystem of KBase model GCF_000018305.1, a genome-scale metabolic model of Caldivirga maquilingensis IC-167. It holds 11 reactions and 7 genes.
The model file names no subsystems; reactions are grouped by the subsystem or pathway that their identifiers have in BiGG, VMH, KEGG or MetaCyc, so a group may be only a fragment of its pathway.

reaction | equation | compartment | EC | gene rule | PMID
rxn12510_c0: ATP:pantothenate 4'-phosphotransferase | ATP + PAN ⇌ ADP + H+ + 4-phosphopantothenate | cytosol | 2.7.1.33 | CMAQ_RS09175 | -
rxn09177_c0: (R)-4'-Phosphopantothenate:L-cysteine ligase | CTP + L-Cysteine + 4-phosphopantothenate → PPi + CMP + 2 H+ + (R)-4'-Phosphopantothenoyl-L-cysteine | cytosol | 6.3.2.5 | coaBC [CMAQ_RS08740] | -
rxn02341_c0: N-[(R)-4'-Phosphopantothenoyl]-L-cysteine carboxy-lyase | H+ + (R)-4'-Phosphopantothenoyl-L-cysteine → CO2 + Phosphopantetheine | cytosol | 4.1.1.36 | coaBC [CMAQ_RS08740] | -
rxn02175_c0: ATP:pantetheine-4'-phosphate adenylyltransferase | ATP + Phosphopantetheine → PPi + Dephospho-CoA | cytosol | 2.7.7.3 | - | -
rxn00100_c0: ATP:dephospho-CoA 3'-phosphotransferase | ATP + Dephospho-CoA → ADP + CoA + H+ | cytosol | 2.7.1.24 | CMAQ_RS10290 | -
rxn06022_c0: [Acyl-carrier-protein] 4'-pantetheine-phosphohydrolase | 2 H+ + Phosphopantetheine + apo-ACP → H2O + ACP | cytosol | 3.1.4.14 | - | -
rxn12512_c0: (R)-4'-Phosphopantothenate:L-cysteine ligase | ATP + L-Cysteine + 4-phosphopantothenate → PPi + AMP + 2 H+ + (R)-4'-Phosphopantothenoyl-L-cysteine | cytosol | 6.3.2.5, 6.3.2.51 | coaBC [CMAQ_RS08740] | -
rxn01790_c0: (R)-Pantoate:NADP+ 2-oxidoreductase | NADP + Pantoate ⇌ NADPH + H+ + 2-Dehydropantoate | cytosol | 1.1.1.169 | ilvC [CMAQ_RS05985] or CMAQ_RS09180 | -
rxn00912_c0: 5,10-Methylenetetrahydrofolate:3-methyl-2-oxobutanoate hydroxymethyltransferase | H2O + 3-Methyl-2-oxobutanoate + 5-10-Methylenetetrahydrofolate ⇌ Tetrahydrofolate + 2-Dehydropantoate | cytosol | 2.1.2.11 | panB [CMAQ_RS09160] | -
rxn02186_c0: 2,3-Dihydroxy-3-methylbutanoate:NADP+ oxidoreductase (isomerizing) | NADPH + H+ + ALCTT ⇌ NADP + 2,3-Dihydroxy-isovalerate | cytosol | 1.1.1.86 | ilvC [CMAQ_RS05985] | -
rxn00898_c0: 2,3-Dihydroxy-3-methylbutanoate hydro-lyase | 2,3-Dihydroxy-isovalerate → H2O + 3-Methyl-2-oxobutanoate | cytosol | 4.2.1.9 | ilvD [CMAQ_RS09040] | -